Organism: Candidatus Termititenax persephonae. Proteins placed by automatic annotation (unreviewed entries).

Sub-pathway: dUMP from dCTP (dUTP route)
Step 2 of 2: dUTP diphosphatase (EC 3.6.1.23). Genes: dut (NO2_0341, A0A388TGC2)
  dUTP + H2O = dUMP + diphosphate + H(+) [RHEA:10248]

Pathway: dUMP biosynthesis (pyrimidine metabolism) in Candidatus Termititenax persephonae.
